7-cyano-7-deazaguanine biosynthesis in Kibdelosporangium phytohabitans

Class: Purine metabolism. Proteins placed by automatic annotation (unreviewed entries).

Member: 6-carboxytetrahydropterin synthase (EC 4.1.2.50). Genes: AOZ06_26045 (A0A0N9HWV1), AOZ06_34325 (A0A0N9I5S9)
  7,8-dihydroneopterin 3'-triphosphate + H2O = 6-carboxy-5,6,7,8-tetrahydropterin + triphosphate + acetaldehyde + 2 H(+) [RHEA:27966]
Member: 7-carboxy-7-deazaguanine synthase (EC 4.3.99.3). Genes: queE (AOZ06_26040, A0A0N9I2J1)
  6-carboxy-5,6,7,8-tetrahydropterin + H(+) = 7-carboxy-7-carbaguanine + NH4(+) [RHEA:27974]
Member: 7-cyano-7-deazaguanine synthase (EC 6.3.4.20). Genes: queC (AOZ06_26050, A0A0N9I630)
  7-carboxy-7-carbaguanine + NH4(+) + 2 ATP = 7-cyano-7-carbaguanine + 2 AMP + 2 diphosphate + 2 H(+) [RHEA:27982]
